# Teichoic acid biosynthesis - Streptococcus orisratti subsp. futianensis FT1-55
KEGG pathway sori00552
Organism: Streptococcus orisratti subsp. futianensis FT1-55
The steps and any description are KEGG's general ones. This genome's genes are matched to them by orthology.
Only part of this genome's gene assignments is listed here.
Class: Metabolism > Glycan biosynthesis and metabolism

Teichoic acids (TAs) are a class of cell surface glycopolymers found in the cell wall of Gram-positive bacteria. They are anionic polymers consisting of glycerol phosphate (GroP) or ribitol phosphate (RboP) repeat units linked by phosphodiester bonds. There are two types of teichoic acids: wall teichoic acid (WTA), which is attached to peptidoglycan by a disaccharide linkage unit, and lipoteichoic acid (LTA), which is attached to the plasma membrane by the Glc-DAG anchor. The repat units of both WTA and LTA may further be modified by glycosyl residues and/or D-alanine esters, generating structural variations.

Reactions
  D-Alanine + (DAG)1 (Glc)2 (GlcNAc)1 (Gro)2 (*)1 (P)2 => (Ala)1 (DAG)1 (Glc)2 (GlcNAc)1 (Gro)2 (*)1 (P)2. ATP + D-Alanine + G13185 <=> AMP + Diphosphate + G13186 (R12812, EC 6.1.1.13). Catalysed by D-alanine--poly(phosphoribitol) ligase subunit 1: dltA (ACOX92_07770); D-alanine--poly(phosphoribitol) ligase subunit 2: dltC (ACOX92_07760).
  D-Alanine + (DAG)1 (Gal)2 (Glc)1 (Gro)2 (*)1 (P)2 => (Ala)1 (DAG)1 (Gal)2 (Glc)1 (Gro)2 (*)1 (P)2. ATP + D-Alanine + G13192 <=> AMP + Diphosphate + G13193 (R12904, EC 6.1.1.13). Catalysed by D-alanine--poly(phosphoribitol) ligase subunit 1: dltA; D-alanine--poly(phosphoribitol) ligase subunit 2: dltC.
  D-Alanine + alpha-Glycosylated WTA => (Ala)1 (Glc)1 (GlcNAc)1 (Gro)2 (ManNAc)1 (*)1 (P)2 (PP-Und)1. ATP + D-Alanine + alpha-Glycosylated WTA <=> AMP + Diphosphate + G13180 (R12863, EC 6.1.1.13). Catalysed by D-alanine--poly(phosphoribitol) ligase subunit 1: dltA; D-alanine--poly(phosphoribitol) ligase subunit 2: dltC.
  D-Alanine + beta-Glycosylated WTA => (Ala)1 (Glc)1 (GlcNAc)1 (Gro)1 (ManNAc)1 (Rib-ol)2 (*)1 (P)3 (PP-Und)1. ATP + D-Alanine + beta-Glycosylated WTA <=> AMP + Diphosphate + G13171 (R12867, EC 6.1.1.13). Catalysed by D-alanine--poly(phosphoribitol) ligase subunit 1: dltA; D-alanine--poly(phosphoribitol) ligase subunit 2: dltC.
  D-Alanine + alpha-O-GlcNAcylated WTA => (Ala)1 (GlcNAc)2 (Gro)2 (ManNAc)1 (Rib-ol)1 (*)1 (P)3 (PP-Und)1. ATP + D-Alanine + alpha-O-GlcNAcylated WTA <=> AMP + Diphosphate + G13175 (R12871, EC 6.1.1.13). Catalysed by D-alanine--poly(phosphoribitol) ligase subunit 1: dltA; D-alanine--poly(phosphoribitol) ligase subunit 2: dltC.
  D-Alanine + beta-O-GlcNAcylated WTA => (Ala)1 (GlcNAc)2 (Gro)2 (ManNAc)1 (Rib-ol)1 (*)1 (P)3 (PP-Und)1. ATP + D-Alanine + beta-O-GlcNAcylated WTA <=> AMP + Diphosphate + G13177 (R12873, EC 6.1.1.13). Catalysed by D-alanine--poly(phosphoribitol) ligase subunit 1: dltA; D-alanine--poly(phosphoribitol) ligase subunit 2: dltC.
  D-Alanine + (GlcNAc)2 (Gro)2 (ManNAc)1 (Rib-ol)1 (*)1 (P)3 (PP-Und)1 => (Ala)1 (GlcNAc)2 (Gro)2 (ManNAc)1 (Rib-ol)1 (*)1 (P)3 (PP-Und)1. ATP + D-Alanine + G13178 <=> AMP + Diphosphate + G13179 (R12875, EC 6.1.1.13). Catalysed by D-alanine--poly(phosphoribitol) ligase subunit 1: dltA; D-alanine--poly(phosphoribitol) ligase subunit 2: dltC.
